PpGpp biosynthesis in Mycolicibacterium arabiense

Class: Purine metabolism. Proteins placed by automatic annotation (unreviewed entries).

Sub-pathway: ppGpp from GTP
Step 1 of 2: GTP diphosphokinase (EC 2.7.6.5). Genes: relA (MARA_14840, A0A7I7RVF5)
  GTP + ATP = guanosine 3'-diphosphate 5'-triphosphate + AMP [RHEA:22088]
